Organism: Halobacillus trueperi. Proteins placed by automatic annotation (unreviewed entries).

Sub-pathway: D-fructose 6-phosphate from N-acetylneuraminate
Step 5 of 5: glucosamine-6-phosphate deaminase (EC 3.5.99.6). Genes: nagB (DYE48_13590, A0A3E0J5Z8)
  alpha-D-glucosamine 6-phosphate + H2O = beta-D-fructose 6-phosphate + NH4(+) [RHEA:12172]

Pathway: N-acetylneuraminate degradation (amino-sugar metabolism) in Halobacillus trueperi.
